Organism: Motilibacter peucedani. Proteins placed by automatic annotation (unreviewed entries).

Other members. Genes: pup (CLV35_3825, A0A420XJQ8), prcA (CLV35_3823, A0A420XK77)

Pathway: proteasomal Pup-dependent pathway (protein degradation) in Motilibacter peucedani.
